# Cell cycle organisation > organelle division > mitochondrion and peroxisome division > DRP3-recruiting factor (FIS1)

Organism: Triticum turgidum
Source: MapMan bin assignment (PLAZA 5.0)

Genes assigned to this bin (3):
- TRITD1Av1G155200
- TRITD1Bv1G142050
- TRITD4Bv1G166800

Identifier: 13.6.2.2
Parent bin: Cell cycle organisation > organelle division > mitochondrion and peroxisome division
